# Chloroalkane and chloroalkene degradation - Shewanella woodyi
KEGG pathway swd00625
Organism: Shewanella woodyi (Prokaryotes > Bacteria > other Gammaproteobacteria > Shewanella)
The steps and any description are KEGG's general ones. This genome's genes are matched to them by orthology.
Class: Metabolism > Xenobiotics biodegradation and metabolism

Reactions:
* 2-Chloroethanol => Chloroacetaldehyde. 2-Chloroethanol + 2 Ferricytochrome c <=> Chloroacetaldehyde + 2 Ferrocytochrome c + 2 H+ (R05285, EC 1.1.2.8). Catalysed by alcohol dehydrogenase (cytochrome c): Swoo_2255.
* trans-3-Chloro-2-propene-1-ol => trans-3-Chloroallyl aldehyde. trans-3-Chloro-2-propene-1-ol + NAD+ <=> trans-3-Chloroallyl aldehyde + NADH + H+ (R05233, EC 1.1.1.1). Catalysed by S-(hydroxymethyl)glutathione dehydrogenase / alcohol dehydrogenase: Swoo_0375; acetaldehyde dehydrogenase / alcohol dehydrogenase: Swoo_2241; alcohol dehydrogenase: Swoo_1359.
* cis-3-Chloro-2-propene-1-ol => cis-3-Chloroallyl aldehyde. cis-3-Chloro-2-propene-1-ol + NAD+ <=> cis-3-Chloroallyl aldehyde + NADH + H+ (R05234, EC 1.1.1.1). Catalysed by S-(hydroxymethyl)glutathione dehydrogenase / alcohol dehydrogenase: Swoo_0375; acetaldehyde dehydrogenase / alcohol dehydrogenase: Swoo_2241; alcohol dehydrogenase: Swoo_1359.

Compounds on the reference map, across all species:
CO2; Acetyl-CoA; Glyoxylate; Formate; Formaldehyde; Acetaldehyde; Glycolate; Oxalate; 3-Oxopropanoate; CO; Ethylene glycol; Acetylene; Dichloromethane; Ethylene; Ethylene oxide; trans-1,3-Dichloropropene; cis-1,3-Dichloropropene; trans-3-Chloro-2-propene-1-ol; cis-3-Chloro-2-propene-1-ol; trans-3-Chloroallyl aldehyde; trans-3-Chloroacrylic acid; cis-3-Chloroacrylic acid; 1,2-Dichloroethane; 2-Chloroethanol; Chloroacetaldehyde; Chloroacetic acid; Tetrachloroethene; Trichloroethene; trans-1,2-Dichloroethene; cis-1,2-Dichloroethene; Vinyl chloride; Trichloroethanol; TCE epoxide; Dichloroacetate; Trichloroacetate; Chloral; cis-3-Chloroallyl aldehyde; 1,1,1-Trichloroethane; 1,1-Dichloroethane; Chloroethane; Chloroethylene oxide; 2-Hydroxyethyl-CoM; 2-Chloro-2-hydroxyethyl-CoM

Related pathways:
* Pyruvate metabolism; Glyoxylate and dicarboxylate metabolism; Methane metabolism
